UDP-alpha-D-xylose biosynthesis in Flavobacterium cellulosilyticum

Class: Nucleotide-sugar biosynthesis. Proteins placed by automatic annotation (unreviewed entries).

Other members. Genes: E0F76_15725 (A0A4V2YYX0)
